# RNA biosynthesis > RNA polymerase II-dependent transcription > transcription co-activation > SAGA complex > HAT histone acetyltransferase module > component ADA3

Organism: Chenopodium quinoa
Source: MapMan bin assignment (MapMan store resource 546)

Genes assigned to this bin (4):
- aur62009765-ra
- aur62039212-ra
- aur62042078-ra
- aur62043603-ra

Identifier: 15.3.4.3.1.3
Parent bin: RNA biosynthesis > RNA polymerase II-dependent transcription > transcription co-activation > SAGA complex > HAT histone acetyltransferase module
